Organism: Oryza sativa Japonica Group
Source: MapMan bin assignment (MapMan store resource 541)

Dioxygenase (1):
- LOC4352160 (alpha-dioxygenase PIOX-like)

MapMan bin: Lipid metabolism > fatty acid metabolism > fatty acid degradation > alpha-oxidation
Identifier: 5.1.9.4
Parent bin: Lipid metabolism > fatty acid metabolism > fatty acid degradation
Child terms with annotated genes: Lipid metabolism > fatty acid metabolism > fatty acid degradation > alpha-oxidation > alpha dioxygenase (1)
